AGORA2 Candidatus Dorea massiliensis AP6: Purine synthesis
Organism: Candidatus Dorea massiliensis AP6
11 reactions and 10 genes.

- N6-(1,2-Dicarboxyethyl)-AMP <-> AMP + Fumarate in the cytosol. adenylsuccinate lyase (EC 4.3.2.2), encoded by BN347_RS02045.
- (S)-2-[5-Amino-1-(5-phospho-D-ribosyl)imidazole-4-carboxamido]succinate <-> 5-Amino-1-(5-Phospho-D-ribosyl)imidazole-4-carboxamide + Fumarate in the cytosol. adenylosuccinate lyase (EC 4.3.2.2), encoded by BN347_RS02045.
- 10-Formyltetrahydrofolate + 5-Amino-1-(5-Phospho-D-ribosyl)imidazole-4-carboxamide <-> 5-Formamido-1-(5-phospho-D-ribosyl)imidazole-4-carboxamide + 5,6,7,8-Tetrahydrofolate in the cytosol. Phosphoribosylaminoimidazolecarboxamide Formyltransferase (EC 2.1.2.3), encoded by BN347_RS12805 and BN347_RS12805.
- H2O + IMP <-> 5-Formamido-1-(5-phospho-D-ribosyl)imidazole-4-carboxamide in the cytosol. IMP Cyclohydrolase (EC 2.1.2.3, 3.5.4.10), encoded by BN347_RS12805 and BN347_RS12805.
- L-glutamine + H2O + 5-Phospho-alpha-D-ribose 1-diphosphate -> L-glutamate + Diphosphate + 5-Phospho-beta-D-ribosylamine in the cytosol. Glutamine Phosphoribosyldiphosphate Amidotransferase (EC 2.4.2.14), encoded by BN347_RS12820 or BN347_RS06820.
- ATP + Glycine + 5-Phospho-beta-D-ribosylamine -> ADP + N1-(5-Phospho-D-ribosyl)glycinamide + H+ + phosphate in the cytosol. phosphoribosylglycinamide synthetase (EC 6.3.4.13), encoded by BN347_RS12800.
- 10-Formyltetrahydrofolate + N1-(5-Phospho-D-ribosyl)glycinamide -> N2-Formyl-N1-(5-phospho-D-ribosyl)glycinamide + H+ + 5,6,7,8-Tetrahydrofolate in the cytosol. phosphoribosylglycinamide formyltransferase, irreversible (EC 2.1.2.2), encoded by BN347_RS12810.
- ATP + N2-Formyl-N1-(5-phospho-D-ribosyl)glycinamide + L-glutamine + H2O -> ADP + 2-(Formamido)-N1-(5-phospho-D-ribosyl)acetamidine + L-glutamate + H+ + phosphate in the cytosol. Phosphoribosylformylglycinamidine Synthase (EC 6.3.5.3), encoded by unknown gene and BN347_RS12795 and BN347_RS12795.
- ATP + 2-(Formamido)-N1-(5-phospho-D-ribosyl)acetamidine -> ADP + 5-amino-1-(5-phospho-D-ribosyl)imidazole + 2 H+ + phosphate in the cytosol. phosphoribosylaminoimidazole synthase (EC 6.3.3.1), encoded by BN347_RS12815.
- 5-amino-1-(5-phospho-D-ribosyl)imidazole + ATP + Bicarbonate -> 5-amino-1-(5-phospho-D-ribosyl)imidazole-4-carboxylate + ADP + H+ + phosphate in the cytosol. Phosphoribosylaminoimidazole carboxylase (EC 4.1.1.21), encoded by BN347_RS12830 and unknown gene.
- 5-amino-1-(5-phospho-D-ribosyl)imidazole-4-carboxylate + L-aspartate + ATP -> (S)-2-[5-Amino-1-(5-phospho-D-ribosyl)imidazole-4-carboxamido]succinate + ADP + H+ + phosphate in the cytosol. phosphoribosylaminoimidazolesuccinocarboxamide synthase (EC 6.3.2.6), encoded by BN347_RS12825.